Organism: Streptomyces variegatus. Proteins placed by automatic annotation (unreviewed entries).

Member: pyridoxal 5'-phosphate synthase (glutamine hydrolyzing) (EC 4.3.3.6). Genes: pdxS (UK15_21280, A0A0M2GQR4)
  aldehydo-D-ribose 5-phosphate + D-glyceraldehyde 3-phosphate + L-glutamine = pyridoxal 5'-phosphate + L-glutamate + phosphate + 3 H2O + H(+) [RHEA:31507]
Member: pyridoxal 5'-phosphate synthase (glutamine hydrolyzing) (EC 4.3.3.6); glutaminase (EC 3.5.1.2). Genes: pdxT (UK15_21275, A0A0M2GQQ8)
  aldehydo-D-ribose 5-phosphate + D-glyceraldehyde 3-phosphate + L-glutamine = pyridoxal 5'-phosphate + L-glutamate + phosphate + 3 H2O + H(+) [RHEA:31507]
  L-glutamine + H2O = L-glutamate + NH4(+) [RHEA:15889]

Pathway: pyridoxal 5'-phosphate biosynthesis (cofactor biosynthesis) in Streptomyces variegatus.
